Organism: Fragaria vesca
Source: MapMan bin assignment (PLAZA 5.0)

Component (1):
FvH4_3g14760

Component (3):
FvH4_6g45740, FvH4_6g32150, FvH4_1g24180

MapMan bin: Protein translocation > chloroplast > inner envelope TIC translocation system > AAA-ATPase motor complex > FtsH12-FtsHi subcomplex
Identifier: 23.1.3.4.1
Parent bin: Protein translocation > chloroplast > inner envelope TIC translocation system > AAA-ATPase motor complex
Child terms with annotated genes: Protein translocation > chloroplast > inner envelope TIC translocation system > AAA-ATPase motor complex > FtsH12-FtsHi subcomplex > component FtsH12 (1); Protein translocation > chloroplast > inner envelope TIC translocation system > AAA-ATPase motor complex > FtsH12-FtsHi subcomplex > component FtsHi (3)
